Organism: Corynebacterium canis. Proteins placed by automatic annotation (unreviewed entries).

Member. Genes: hypF (FRX94_04240, A0A5C5ULX4)
  C-terminal L-cysteinyl-[HypE protein] + carbamoyl phosphate + ATP + H2O = C-terminal S-carboxamide-L-cysteinyl-[HypE protein] + AMP + phosphate + diphosphate + H(+) [RHEA:55636]

Pathway: [NiFe] hydrogenase maturation (protein modification) in Corynebacterium canis.
